# Platinum drug resistance - Ursus maritimus (polar bear)
KEGG pathway umr01524
Organism: Ursus maritimus (polar bear) (Eukaryotes > Animals > Mammals > Carnivora)
Projected from a reference pathway through KEGG orthologs, so not all of it need apply to this organism.
Class: Human Diseases > Drug resistance: antineoplastic

[Interactions and regulation (reference wiring, genes placed by orthology)]
* Key: -> activation, -| inhibition, => induced expression, =| repressed expression, --- binding, -+- dissociation, ..> indirect effect, -/- lost interaction, ... state change.
* 103666989 [CDKN2A] -| MDM2
* MDM2 -| TP53
* TP53 => FAS; BAX; BAK1; PMAIP1; BBC3 (missing interaction)
* FASLG -> FAS
* FAS -> FADD
* FADD -> CASP8
* CASP8 -> CASP3; BID
* CASP8 -> ATM; TP53 (phosphorylation)
* ATM -> TP53 (phosphorylation)
* ERBB2 -> PIK3CD group (PIK3CD, PIK3CA, PIK3CB, PIK3R1, PIK3R3, PIK3R2)
* ERBB2 -> MAPK3/MAPK1 (indirect effect)
* PIK3CD group -> PDPK1
* PDPK1 -> AKT2/AKT3/AKT1
* AKT2/AKT3/AKT1 -> CDKN1A (phosphorylation)
* AKT2/AKT3/AKT1 -| BAD; CASP9 (phosphorylation)
* AKT2/AKT3/AKT1 -> BIRC2 group (BIRC2, XIAP, BIRC5, 103662463 [BIRC2_3]) (indirect effect)
* BIRC2 group -| CASP3; CASP9
* CASP9 -> CASP3
* CDKN1A -| CASP3; MAP3K5
* BAD -| BCL2L1; BCL2
* BCL2 -| BAX; BAK1
* BCL2L1 -| BAX; BAK1
* MAPK3/MAPK1 -| BAD (phosphorylation)
* 103658902 [CYC]/103662923 [CYC]/121104237 [CYC] --- APAF1
* the complex of APAF1 + 103658902 [CYC]/103662923 [CYC]/121104237 [CYC] -> CASP9
* PMAIP1 -| BCL2L1; BCL2
* BBC3 -| BCL2L1; BCL2

[Genes]
* GSTO1 (103656766): glutathione S-transferase omega-1 [K00799; EC 2.5.1.18]
* GSTO2 (103656834): glutathione S-transferase omega-2 [K00799; EC 2.5.1.18]
* MGST2 (103657965): microsomal glutathione S-transferase 2 isoform X3 [K00799; EC 2.5.1.18]
* MGST3 (103658225): microsomal glutathione S-transferase 3 [K00799; EC 2.5.1.18]
* 103663998: glutathione S-transferase A4 [K00799; EC 2.5.1.18]
* 103663999: glutathione S-transferase A2-like [K00799; EC 2.5.1.18]
* 103664000: glutathione S-transferase A4-like [K00799; EC 2.5.1.18]
* GSTA1 (103664001): glutathione S-transferase A1 [K00799; EC 2.5.1.18]
* 103664002: glutathione S-transferase-like [K00799; EC 2.5.1.18]
* 103669208: glutathione S-transferase theta-3 [K00799; EC 2.5.1.18]
* 103669209: glutathione S-transferase theta-1 [K00799; EC 2.5.1.18]
* 103669210: glutathione S-transferase theta-4-like isoform X2 [K00799; EC 2.5.1.18]
* 103669212: glutathione S-transferase theta-2B-like isoform X1 [K00799; EC 2.5.1.18]
* 103669279: glutathione S-transferase theta-1-like [K00799; EC 2.5.1.18]
* 103675003: glutathione S-transferase Mu 1 isoform X1 [K00799; EC 2.5.1.18]
* 103675005: glutathione S-transferase Mu 1 [K00799; EC 2.5.1.18]
* 103675006: glutathione S-transferase Mu 3 [K00799; EC 2.5.1.18]
* MGST1 (103677796): microsomal glutathione S-transferase 1 [K00799; EC 2.5.1.18]
* PIK3CD (103666874): phosphatidylinositol 4,5-bisphosphate 3-kinase catalytic subunit delta isoform [K00922; EC 2.7.1.153]
* PIK3CA (103676125): phosphatidylinositol 4,5-bisphosphate 3-kinase catalytic subunit alpha isoform [K00922; EC 2.7.1.153]
* PIK3CB (103678592): phosphatidylinositol 4,5-bisphosphate 3-kinase catalytic subunit beta isoform isoform X1 [K00922; EC 2.7.1.153]
* APAF1 (103660136): LOW QUALITY PROTEIN: apoptotic protease-activating factor 1 [K02084]
* BAD (103679423): bcl2-associated agonist of cell death [K02158]
* BAX (103657107): apoptosis regulator BAX isoform X1 [K02159]
* BCL2 (103676164): apoptosis regulator Bcl-2 isoform X1 [K02161]
* CASP3 (103680991): caspase-3 isoform X1 [K02187; EC 3.4.22.56]
* REV3L (103676993): DNA polymerase zeta catalytic subunit [K02350; EC 2.7.7.7]
* FADD (103671072): FAS-associated death domain protein [K02373]
* PIK3R1 (103663617): phosphatidylinositol 3-kinase regulatory subunit alpha isoform X3 [K02649]
* PIK3R3 (103670766): phosphatidylinositol 3-kinase regulatory subunit gamma [K02649]
* PIK3R2 (103675162): phosphatidylinositol 3-kinase regulatory subunit beta [K02649]
* TOP2A (103661780): DNA topoisomerase 2-alpha [K03164; EC 5.6.2.2]
* TOP2B (103682010): DNA topoisomerase 2-beta [K03164; EC 5.6.2.2]
* POLH (103664061): DNA polymerase eta isoform X1 [K03509; EC 2.7.7.7]
* MAPK3 (103657827): mitogen-activated protein kinase 3 isoform X1 [K04371; EC 2.7.11.24]
* MAPK1 (103669286): mitogen-activated protein kinase 1 [K04371; EC 2.7.11.24]
* FASLG (103668115): tumor necrosis factor ligand superfamily member 6 [K04389]
* FAS (103661934): tumor necrosis factor receptor superfamily member 6 [K04390]
* CASP8 (103659742): caspase-8 isoform X1 [K04398; EC 3.4.22.61]
* CASP9 (103666628): caspase-9 isoform X2 [K04399; EC 3.4.22.62]
* MAP3K5 (103663496): mitogen-activated protein kinase kinase kinase 5 isoform X2 [K04426; EC 2.7.11.25]
* TP53 (103660368): cellular tumor antigen p53 isoform X1 [K04451]
* AKT2 (103661038): RAC-beta serine/threonine-protein kinase isoform X1 [K04456; EC 2.7.11.1]
* AKT3 (103666688): RAC-gamma serine/threonine-protein kinase isoform X1 [K04456; EC 2.7.11.1]
* AKT1 (103676878): RAC-alpha serine/threonine-protein kinase [K04456; EC 2.7.11.1]
* BCL2L1 (103674345): bcl-2-like protein 1 isoform X2 [K04570]
* XIAP (103680228): E3 ubiquitin-protein ligase XIAP [K04725; EC 2.3.2.27]
* BID (103675694): BH3-interacting domain death agonist [K04726]
* ATM (103662421): serine-protein kinase ATM isoform X1 [K04728; EC 2.7.11.1]
* ERBB2 (103661560): receptor tyrosine-protein kinase erbB-2 [K05083; EC 2.7.10.1]
* ABCC2 (103658893): canalicular multispecific organic anion transporter 1 [K05666]
* PDPK1 (103668498): 3-phosphoinositide-dependent protein kinase 1 isoform X1 [K06276; EC 2.7.11.1]
* 103666989: cyclin-dependent kinase inhibitor 2A [K06621]
* CDKN1A (103665536): cyclin-dependent kinase inhibitor 1 isoform X1 [K06625]
* MDM2 (103656869): E3 ubiquitin-protein ligase Mdm2 [K06643; EC 2.3.2.27]
* BIRC5 (103665963): baculoviral IAP repeat-containing protein 5 isoform X1 [K08731]
* MLH1 (103680847): DNA mismatch repair protein MLH1 [K08734]
* MSH2 (103671767): DNA mismatch repair protein MSH2 [K08735]
* MSH3 (103681472): DNA mismatch repair protein MSH3 [K08736]
* MSH6 (103671242): DNA mismatch repair protein MSH6 [K08737]
* 103658902: cytochrome c [K08738]
* 103662923: cytochrome c [K08738]
* 121104237: cytochrome c [K08738]
* PMAIP1 (103676254): phorbol-12-myristate-13-acetate-induced protein 1 [K10131]
* BBC3 (103657211): bcl-2-binding component 3 [K10132]
* BRCA1 (103672599): breast cancer type 1 susceptibility protein isoform X1 [K10605; EC 2.3.2.27]
* XPA (103678497): DNA repair protein complementing XP-A cells [K10847]
* ERCC1 (103657053): DNA excision repair protein ERCC-1 isoform X1 [K10849]
* BAK1 (103665481): bcl-2 homologous antagonist/killer [K14021]
* SLC31A1 (103678593): high affinity copper uptake protein 1 [K14686]
* BIRC2 (103662462): baculoviral IAP repeat-containing protein 2 [K16060]
* 103662463: baculoviral IAP repeat-containing protein 3-like [K16060]
* ATP7A (103675820): copper-transporting ATPase 1 [K17686; EC 7.2.2.8]
* ATP7B (103677629): copper-transporting ATPase 2 [K17686; EC 7.2.2.8]
* 103672175: LOW QUALITY PROTEIN: glutathione S-transferase P-like [K23790; EC 2.5.1.18]
* 103679521: collagen alpha-1(I) chain-like isoform X1 [K23790; EC 2.5.1.18]
* 103679616: glutathione S-transferase P isoform X1 [K23790; EC 2.5.1.18]
